# Starch and sucrose metabolism - Pseudoalteromonas agarivorans
KEGG pathway paga00500
Organism: Pseudoalteromonas agarivorans (Prokaryotes > Bacteria > other Gammaproteobacteria > Pseudoalteromonas)
Genes are placed on KEGG's reference pathway by orthology. The organism may not use every step.
Class: Metabolism > Carbohydrate metabolism

[Glycogen biosynthesis, glucose-1P => glycogen/starch (module M00854, complete in this genome)]
1. D-Glucose 1-phosphate => UDP-glucose. UTP + D-Glucose 1-phosphate <=> Diphosphate + UDP-glucose (R00289, EC 2.7.7.9). Catalysed by UTP--glucose-1-phosphate uridylyltransferase: galU (PAGA_a0530), galU (PAGA_a1009).
2. UDP-glucose => Amylose. Reaction R00292. No gene is listed for this step.
3. From the substrate of step 1: D-Glucose 1-phosphate => ADP-glucose. ATP + D-Glucose 1-phosphate <=> Diphosphate + ADP-glucose (R00948, EC 2.7.7.27). Catalysed by glucose-1-phosphate adenylyltransferase: glgC (PAGA_b0808).
4. ADP-glucose => Amylose. ADP-glucose + Amylose <=> ADP + Amylose (R02421, EC 2.4.1.21). Catalysed by starch synthase: glgA (PAGA_b0809).
5. Amylose <=> Starch (R02110, EC 2.4.1.18). Catalysed by 1,4-alpha-glucan branching enzyme: glgB (PAGA_b0805).

[Glycogen degradation, glycogen => glucose-6P (module M00855, complete in this genome)]
1. Starch => D-Glucose 1-phosphate. Starch + Orthophosphate <=> Amylose + D-Glucose 1-phosphate (R02111, EC 2.4.1.1). Catalysed by glycogen phosphorylase: glgP (PAGA_b0807); 4-alpha-glucanotransferase: malQ (PAGA_b0804); pullulanase: PAGA_a3661.
2. D-Glucose 1-phosphate <=> D-Glucose 6-phosphate (R08639, EC 5.4.2.2). Catalysed by phosphoglucomutase: pgm (PAGA_a1864).

[Further reactions]
- Starch => Maltodextrin. Starch + n H2O <=> (n+1) Maltodextrin (R11261, EC 3.2.1.68). Catalysed by isoamylase: treX (PAGA_b0806).
- D-Glucose => D-Glucose 6-phosphate. ATP + D-Glucose <=> ADP + D-Glucose 6-phosphate (R00299, EC 2.7.1.2). Catalysed by glucokinase: glk (PAGA_a2193).
- alpha,alpha-Trehalose => D-Glucose. alpha,alpha-Trehalose + H2O <=> 2 D-Glucose (R00010, EC 3.2.1.28). Catalysed by alpha,alpha-trehalase: treA (PAGA_b0356).
- D-Glucose 6-phosphate <=> D-Fructose 6-phosphate (R00771, EC 5.3.1.9). Catalysed by glucose-6-phosphate isomerase: pgi (PAGA_a1457).
- alpha,alpha-Trehalose => alpha,alpha'-Trehalose 6-phosphate. alpha,alpha-Trehalose + Protein N(pi)-phospho-L-histidine <=> alpha,alpha'-Trehalose 6-phosphate + Protein histidine (R02780, EC 2.7.1.201). Catalysed by sugar PTS system EIIA component: bglF (PAGA_a2228).
- Cellobiose => D-Glucose. Cellobiose + H2O <=> 2 D-Glucose (R00306, EC 3.2.1.21). Catalysed by beta-glucosidase: bglX (PAGA_a1645); beta-glucosidase: bglB (PAGA_a1642).
- Cellodextrin => Cellobiose + D-Glucose. Cellodextrin + (n-2) H2O <=> (n-2) D-Glucose + Cellobiose (R02887, EC 3.2.1.21). Catalysed by beta-glucosidase: bglX; beta-glucosidase: bglB.
- Starch => D-Glucose. Starch + H2O <=> D-Glucose + Starch (R01790, EC 3.2.1.3). Catalysed by glucoamylase: PAGA_a2196.
- Starch <=> Dextrin + Maltose (R02112, EC 3.2.1.1). Catalysed by alpha-amylase: amyA (PAGA_a0699).
- Maltose => D-Glucose. Maltose + H2O <=> 2 D-Glucose (R00028, EC 3.2.1.20). Catalysed by alpha-glucosidase: malZ (PAGA_a2204), malZ (PAGA_a3682).
- Maltose => Maltose 6'-phosphate. Protein N(pi)-phospho-L-histidine + Maltose <=> Protein histidine + Maltose 6'-phosphate (R04111, EC 2.7.1.208). Catalysed by sugar PTS system EIIA component: bglF.
- Maltose => D-Glucose + Amylose. Amylose + n D-Glucose <=> n Maltose (R05196, EC 2.4.1.25). Catalysed by 4-alpha-glucanotransferase: malQ.
- Dextrin => D-Glucose. Dextrin + H2O <=> D-Glucose + Dextrin (R01791, EC 3.2.1.3). Catalysed by glucoamylase: PAGA_a2196.
- Maltodextrin => Maltose. Maltodextrin + H2O <=> Maltose (R11262, EC 3.2.1.1). Catalysed by alpha-amylase: amyA.
- Sucrose => D-Glucose + D-Fructose. Sucrose + H2O <=> D-Fructose + D-Glucose (R00801, EC 3.2.1.20). Catalysed by alpha-glucosidase: malZ.
- D-Fructose => D-Fructose 6-phosphate. ATP + D-Fructose <=> ADP + D-Fructose 6-phosphate (R00760, EC 2.7.1.4). Catalysed by fructokinase: scrK (PAGA_a3381), scrK (PAGA_b0418), scrK (PAGA_b0424).
- Sucrose <=> D-Fructose + D-Glucose 1-phosphate. Sucrose + Orthophosphate <=> D-Fructose + D-Glucose 1-phosphate (R00803, EC 2.4.1.7). Catalysed by sucrose phosphorylase: PAGA_b0428, PAGA_b0734.
- UDP-glucose => Cellulose. UDP-glucose + Cellulose <=> UDP + Cellulose (R02889, EC 2.4.1.12). Catalysed by cellulose synthase (UDP-forming): bcsA (PAGA_a1162).
- beta-D-Glucoside => D-Glucose. beta-D-Glucoside + H2O <=> D-Glucose + ROH (R03527, EC 3.2.1.21). Catalysed by beta-glucosidase: bglX; beta-glucosidase: bglB.

[Modules complete in this genome]
- Glycogen degradation, glycogen => glucose-6P (M00855)
- Glycogen biosynthesis, glucose-1P => glycogen/starch (M00854)
